# Nans
Organism: Mus musculus (translated from human by orthology)
Identifier: Q99J77
Protein name: N-acetylneuraminate-9-phosphate synthase

Regulation collected from pathway and interaction resources:
1. Myc (Myc proto-oncogene protein) activates Nans [SPIKE; PMID 17093053]